Organism: Candidatus Pantoea deserta. Proteins placed by automatic annotation (unreviewed entries).

Sub-pathway: (4-hydroxyphenyl)pyruvate from prephenate (NAD(+) route)
Step 1 of 1: prephenate dehydrogenase (EC 1.3.1.12); chorismate mutase (EC 5.4.99.5). Genes: BBB56_14965 (A0A3N4NS21)
  prephenate + NAD(+) = 3-(4-hydroxyphenyl)pyruvate + CO2 + NADH [RHEA:13869]
  chorismate = prephenate [RHEA:13897]

Pathway: L-tyrosine biosynthesis (amino-acid biosynthesis) in Candidatus Pantoea deserta.
